Glutathione biosynthesis in Brevundimonas subvibrioides ATCC 15264

Class: Sulfur metabolism. Proteins placed by automatic annotation (unreviewed entries).

Sub-pathway: glutathione from L-cysteine and L-glutamate
Step 2 of 2: glutathione synthase (EC 6.3.2.3). Genes: gshB (Bresu_0515, D9QKK4)
  gamma-L-glutamyl-L-cysteine + glycine + ATP = glutathione + ADP + phosphate + H(+) [RHEA:13557]
